Protein biosynthesis > organelle machinery > mitochondrial ribosome > large ribosomal subunit proteome > component mtRPL20
Actinidia chinensis, MapMan bin assignment (PLAZA 5.0)

Identifier: 17.7.1.1.19
Parent bin: Protein biosynthesis > organelle machinery > mitochondrial ribosome > large ribosomal subunit proteome

Genes assigned to this bin (1):
- Actinidia13485
